Organism: Brassica rapa ssp. Pekinensis
Source: ChinesecabbageCyc enzyme list, placed on PMN pathways by enzyme name (computationally predicted pathway/genome database)

Reactions in order:
1. 3 H+ + (E)-4-coumaroyl-CoA + 3 malonyl-CoA => naringenin chalcone + 3 CO2 + 4 coenzyme A (EC 2.3.1.74)
   enzyme: naringenin-chalcone synthase, encoded by BRAA03G006050.3.5C, BRAA09G002390.3.5C, BRAA03G025840.3.5C, BRAA09G040420.3.5C, BRAA10G025080.3.5C, BRAA06G019670.3.5C, BRAA02G005240.3.5C, BRAA02G041440.3.5C, BRAA02G041460.3.5C
2. naringenin chalcone => (2S)-naringenin (EC 5.5.1.6)
   enzyme: Chalcone isomerase, encoded by BRAA03G060850.3.5C, BRAA04G000270.3.5C, BRAA09G047940.3.5C, BRAA09G047980.3.5C, BRAA10G028240.3.5C, BRAA09G054200.3.5C, BRAA06G001300.3.5C, BRAA07G022760.3.5C
3. (2S)-naringenin + dioxygen + NADPH => (2S)-eriodictyol + NADP+ + H2O (EC 1.14.14.82)
   enzyme: flavonoid 3'-monooxygenase, encoded by BRAA04G001150.3.5C, BRAA09G053210.3.5C, BRAA10G030330.3.5C, BRAA04G033350.3.5C, BRAA05G001160.3.5C, BRAA09G061850.3.5C, BRAA09G067740.3.5C, BRAA10G000690.3.5C, BRAA06G009950.3.5C, BRAA07G039160.3.5C, BRAA02G022920.3.5C, BRAA02G022930.3.5C
4. (2S)-eriodictyol + dioxygen + 2-oxoglutarate => (+)-taxifolin + CO2 + succinate (EC 1.14.11.9)
   no enzyme is linked to this step in the database
5. (+)-taxifolin + 2-oxoglutarate + dioxygen => quercetin + succinate + CO2 + H2O (EC 1.14.20.6)
   enzyme: Flavonol synthase, encoded by BRAA09G008090.3.5C, BRAA04G004650.3.5C, BRAA09G048570.3.5C, BRAA10G030900.3.5C, BRAA05G029190.3.5C, BRAA06G019220.3.5C, BRAA06G028200.3.5C, BRAA06G028210.3.5C, BRAA06G037180.3.5C, BRAA02G046020.3.5C, BRAA02G046030.3.5C
6. H+ + (2S)-eriodictyol + NADPH + dioxygen => (2S)-dihydrotricetin + NADP+ + H2O (EC 1.14.13.88)
   no enzyme is linked to this step in the database
   follows step 3
7. (2S)-eriodictyol + 2-oxoglutarate + dioxygen => luteolin + succinate + CO2 + H2O (EC 1.14.11.22)
   no enzyme is linked to this step in the database
   follows step 3
8. (2S)-naringenin + 2-oxoglutarate + dioxygen => (+)-dihydrokaempferol + succinate + CO2 (EC 1.14.11.9)
   no enzyme is linked to this step in the database
   follows step 2
9. (+)-dihydrokaempferol + 2-oxoglutarate + dioxygen => kaempferol + succinate + CO2 + H2O + H+ (EC 1.14.11.23)
   enzyme: Flavonol synthase, encoded by BRAA09G008090.3.5C, BRAA04G004650.3.5C, BRAA09G048570.3.5C, BRAA10G030900.3.5C, BRAA05G029190.3.5C, BRAA06G019220.3.5C, BRAA06G028200.3.5C, BRAA06G028210.3.5C, BRAA06G037180.3.5C, BRAA02G046020.3.5C, BRAA02G046030.3.5C
10. (2S)-naringenin + 2-oxoglutarate + dioxygen => apigenin + succinate + CO2 + H2O + H+ (EC 1.14.11.22)
   no enzyme is linked to this step in the database
   follows step 2

Genes (40): BRAA03G006050.3.5C, BRAA09G002390.3.5C, BRAA03G025840.3.5C, BRAA09G040420.3.5C, BRAA10G025080.3.5C, BRAA06G019670.3.5C, BRAA02G005240.3.5C, BRAA02G041440.3.5C, BRAA02G041460.3.5C, BRAA03G060850.3.5C, BRAA04G000270.3.5C, BRAA09G047940.3.5C, BRAA09G047980.3.5C, BRAA10G028240.3.5C, BRAA09G054200.3.5C, BRAA06G001300.3.5C, BRAA07G022760.3.5C, BRAA04G001150.3.5C, BRAA09G053210.3.5C, BRAA10G030330.3.5C, BRAA04G033350.3.5C, BRAA05G001160.3.5C, BRAA09G061850.3.5C, BRAA09G067740.3.5C, BRAA10G000690.3.5C, BRAA06G009950.3.5C, BRAA07G039160.3.5C, BRAA02G022920.3.5C, BRAA02G022930.3.5C, BRAA09G008090.3.5C, BRAA04G004650.3.5C, BRAA09G048570.3.5C, BRAA10G030900.3.5C, BRAA05G029190.3.5C, BRAA06G019220.3.5C, BRAA06G028200.3.5C, BRAA06G028210.3.5C, BRAA06G037180.3.5C, BRAA02G046020.3.5C, BRAA02G046030.3.5C

Pathway name: flavonoid biosynthesis (in equisetum)

Identifier: PWY-6787
Pathway class: Flavonoid Biosynthesis
Evidence in the reference record: computational

Summary (from the reference record of this pathway):
Flavonoids are secondary metabolites formed from phenylpropanoid and fatty acid derivatives and have important functions, acting as UV-B protectors [PMID 11724379], attractors of pollinators and seed dispersers, insect feeding attractors, anti-feedants, signal molecules in legume-rhizobium bacteria interactions [PMID 3738520], and fungicides. Flavonoids have also received a lot of attention due to their effect of human health. In some plant species, flavonoids are required for fertility, but this is not the case in Arabidopsis [PMID 8672888]. Biosynthesis is thought to occur in the cytoplasm through enzymes that are associated with the endoplasmatic reticulum membranes [PMID 3321063] where the enzymes form a large, macromolecular complex [PMID 10536025]. The structure of the major flavonoids in Arabidopsis have recently been described [PMID 10514319]. Under greenhouse conditions, only kaempferol glycosides accumulate in Arabidopsis. With higher UV exposure, quercetin metabolites can be detected as well [PMID 10514319]. Most flavonoids accumulate in the vacuole, the cuticular wax and in the cell wall [PMID 10975502]. Flavonoids are secondary metabolites formed from phenylpropanoid and fatty acid derivatives and have important functions, acting as UV-B protectors [PMID 11724379], attractors of pollinators and seed dispersers, insect feeding attractors, anti-feedants, signal molecules in legume-rhizobium bacteria interactions [PMID 3738520], and fungicides. Flavonoids have also received a lot of attention due to their effect of human health. In some plant species, flavonoids are required for fertility, but this is not the case in Arabidopsis [PMID 8672888]. Biosynthesis is thought to occur in the cytoplasm through enzymes that are associated with the endoplasmic reticulum membranes [PMID 3321063] where the enzymes form a large, macromolecular complex [PMID 10536025]. The structure of the major flavonoids in Arabidopsis have recently been described [PMID 10514319]. Under greenhouse conditions, only kaempferol glycosides accumulate in Arabidopsis. With higher UV exposure, quercetin metabolites can be detected as well [PMID 10514319]. Most flavonoids accumulate in the vacuole, the cuticular wax and in the cell wall [PMID 10975502]. Flavonoids constitute a relatively diverse family of aromatic molecules that are derived from Phenylalanine and malonyl-coenzyme A (CoA; via the fatty acidic pathway). [PMID 11402179] There are six major subgroups found in most higher plants: the chalcones, flavones, flavonols, flavandiols, anthocyanins, and condensed tannins (proanthocyanidins); a seventh group, the aurones, are not ubiquitos. Isoflavonoids are found mostly in legumes but also in a small number of non-legume plants and another specialized form of flavonoids, the phlobaphenes (monomers: 3-deoxyanthocyanins), have been detected in only a few species so far. Stilbenes, closely related to flavonoids, are synthesized by yet another group of unrelated species. About this pathway Equisetum arvense L (horsetail) grows in moist areas of temperate regions. The shoot has high levels of silicate and has been traditionally used as a cleansing agent. It is also used for a wide range of medicinal uses as it has a number of secondary metabolites that are bioactive agents[PMID 21301385]. The infertile shoots posses high levels of flavonoids, caffeic esters and complex glucosides. The fertile portion or the sporophyte lacks flavonoids. The equisetum flavonoids were shown to have antioxidant, germination-inhibitory and hepatoprotective effects [PMID 20170379], [PMID 20011829]. The protoflavones; protoapigenin and protogenkwaninare are promising anticarcinogenic agents. This pathway shows the flavonoid biosynthesis in infertile shoots of horsetail. 2-oxoglutarate-dependent dioxygenases convert flavonones, like NAR or eriodictyol, to flavones, dihydroflavonols and flavonols. The expression of flavone synthase I was demonstrated for the first time to occur in a plant taxon outside of Apiaceae [PMID 21353683].
